TCA cycle in Celeribacter indicus P73

Genome GCF_000819565.1 (Alphaproteobacteria); 12 of 16 orthologous groups present.

- GltA, Citrate synthase (COG0372; EC 2.3.3.16): P73_RS08035 (WP_043869207.1, 432 aa)
- AcnA, Aconitase A (COG1048; EC 4.2.1.3): P73_RS08275 (WP_043869248.1, 917 aa)
- Icd, Isocitrate dehydrogenase (COG0538; EC 1.1.1.42): P73_RS11145 (WP_043869606.1, 404 aa)
- IcdM, Isocitrate dehydrogenase (COG2838; EC 1.1.1.42): P73_RS07520 (WP_043869121.1, 729 aa)
- LeuB, Isocitrate dehydrogenase (COG0473; EC 1.1.1.42): P73_RS00350 (WP_043867969.1, 367 aa)
- SucA, 2-oxoglutarate dehydrogenase complex, dehydrogenase (E1) component (COG0567; EC 1.2.4.2): P73_RS19530 (WP_043870887.1, 990 aa)
- SucD, Succinyl-CoA synthetase, alpha subunit (COG0074; EC 6.2.1.5): P73_RS19525 (WP_043870886.1, 295 aa), P73_RS19975 (WP_043870953.1, 299 aa)
- SucC, Succinyl-CoA synthetase, beta subunit (COG0045; EC 6.2.1.5): P73_RS19520 (WP_043870885.1, 397 aa), P73_RS19970 (WP_043870952.1, 392 aa)
- SdhA, Succinate dehydrogenase, flavoprotein subunit (COG1053; EC 1.3.5.1): P73_RS00805 (WP_043868045.1, 564 aa), P73_RS10685 (WP_052453176.1, 550 aa), P73_RS12015 (WP_052453226.1, 527 aa), P73_RS19470 (WP_043870876.1, 602 aa)
- SdhB/FrdB, Succinate dehydrogenase, Fe-S protein subunit (COG0479; EC 1.3.5.1): P73_RS19460 (WP_043870875.1, 259 aa)
- FumC, Fumarase hydratase, class II (COG0114; EC 4.2.1.2): P73_RS12600 (WP_043869826.1, 464 aa)
- Mdh, Malate dehydrogenase (COG0039; EC 1.1.1.37): P73_RS16150 (WP_043870368.1, 310 aa), P73_RS19510 (WP_043870884.1, 320 aa)
Not found in this genome: AcnB (COG1049), TtdA (COG1951), FumA (COG1838), AllD (COG2055)
